Formaldehyde assimilation via RuMP pathway in Cohnella nanjingensis

Class: One-carbon metabolism. Proteins placed by automatic annotation (unreviewed entries).

Sub-pathway: D-fructose 6-phosphate from D-ribulose 5-phosphate and formaldehyde
Step 1 of 2: 3-hexulose-6-phosphate synthase (EC 4.1.2.43). Genes: hxlA (H7C19_03490, A0A7X0VDI8)
  D-ribulose 5-phosphate + formaldehyde = D-arabino-hex-3-ulose 6-phosphate [RHEA:25201]
